Pathway: Thiamine metabolism - Kwoniella pini
KEGG pathway kpin00730
Organism: Kwoniella pini (Eukaryotes > Fungi > Basidiomycetes > Tremellomycetes)
Genes are placed on KEGG's reference pathway by orthology. The organism may not use every step.
Class: Metabolism > Metabolism of cofactors and vitamins

Thiamine biosynthesis, pyridoxal-5P => TMP/thiamine/TPP (module M00898, partly present)
1. Glycine + NAD+ => ADP-5-ethyl-4-methylthiazole-2-carboxylate. NAD+ + Glycine + [Protein]-L-cysteine <=> ADP-5-ethyl-4-methylthiazole-2-carboxylate + Nicotinamide + [Protein]-dehydroalanine + 3 H2O (R10685, EC 2.4.2.60). Catalysed by cysteine-dependent adenosine diphosphate thiazole synthase: I206_107315 (30173510).
2. ADP-5-ethyl-4-methylthiazole-2-carboxylate => 2-(2-Carboxy-4-methylthiazol-5-yl)ethyl phosphate. Reaction R10711. No gene is listed for this step.
3. New starting compound: Pyridoxal phosphate => 4-Amino-2-methyl-5-(phosphooxymethyl)pyrimidine. Reaction R10686. No gene is listed for this step.
4. 4-Amino-2-methyl-5-(phosphooxymethyl)pyrimidine => 4-Amino-5-hydroxymethyl-2-methylpyrimidine diphosphate. ATP + 4-Amino-2-methyl-5-(phosphooxymethyl)pyrimidine <=> ADP + 4-Amino-5-hydroxymethyl-2-methylpyrimidine diphosphate (R04509, EC 2.7.4.7). Catalysed by hydroxymethylpyrimidine/phosphomethylpyrimidine kinase / thiaminase: I206_105185 (30172275).
5. 4-Amino-5-hydroxymethyl-2-methylpyrimidine diphosphate + 2-(2-Carboxy-4-methylthiazol-5-yl)ethyl phosphate => Thiamin monophosphate. 4-Amino-5-hydroxymethyl-2-methylpyrimidine diphosphate + 2-(2-Carboxy-4-methylthiazol-5-yl)ethyl phosphate <=> Thiamin monophosphate + Diphosphate + CO2 (R10712, EC 2.5.1.3). Catalysed by thiamine-phosphate diphosphorylase / hydroxyethylthiazole kinase: I206_105975 (30173167).
6. Thiamin monophosphate => Thiamine. Thiamin monophosphate + H2O <=> Thiamine + Orthophosphate (R02135, EC 3.1.3.2). Catalysed by acid phosphatase: I206_105922 (30173114); low molecular weight phosphotyrosine protein phosphatase: I206_103214 (30170150).
7. Thiamine => Thiamin diphosphate. Reaction R00619. No gene is listed for this step.

Further reactions
5-(2-Hydroxyethyl)-4-methylthiazole => 4-Methyl-5-(2-phosphooxyethyl)thiazole. ATP + 5-(2-Hydroxyethyl)-4-methylthiazole <=> ADP + 4-Methyl-5-(2-phosphooxyethyl)thiazole (R04448, EC 2.7.1.50). Catalysed by thiamine-phosphate diphosphorylase / hydroxyethylthiazole kinase: I206_105975.
4-Amino-5-hydroxymethyl-2-methylpyrimidine => 4-Amino-2-methyl-5-(phosphooxymethyl)pyrimidine. ATP + 4-Amino-5-hydroxymethyl-2-methylpyrimidine <=> ADP + 4-Amino-2-methyl-5-(phosphooxymethyl)pyrimidine (R03471, EC 2.7.1.49). Catalysed by hydroxymethylpyrimidine/phosphomethylpyrimidine kinase / thiaminase: I206_105185.
4-Amino-5-hydroxymethyl-2-methylpyrimidine diphosphate + 4-Methyl-5-(2-phosphooxyethyl)thiazole => Thiamin monophosphate. 4-Amino-5-hydroxymethyl-2-methylpyrimidine diphosphate + 4-Methyl-5-(2-phosphooxyethyl)thiazole <=> Diphosphate + Thiamin monophosphate (R03223, EC 2.5.1.3). Catalysed by thiamine-phosphate diphosphorylase / hydroxyethylthiazole kinase: I206_105975.
Thiamin diphosphate => Thiamin triphosphate. Thiamin diphosphate + ADP <=> Thiamin triphosphate + AMP (R11319, EC 2.7.4.3). Catalysed by adenylate kinase: I206_100926 (30168769).
Thiamine => 4-Amino-5-hydroxymethyl-2-methylpyrimidine + 5-(2-Hydroxyethyl)-4-methylthiazole. Thiamine + H2O <=> 4-Amino-5-hydroxymethyl-2-methylpyrimidine + 5-(2-Hydroxyethyl)-4-methylthiazole + H+ (R02133, EC 3.5.99.2). Catalysed by hydroxymethylpyrimidine/phosphomethylpyrimidine kinase / thiaminase: I206_105185.
4-Amino-5-aminomethyl-2-methylpyrimidine => 4-Amino-5-hydroxymethyl-2-methylpyrimidine. 4-Amino-5-aminomethyl-2-methylpyrimidine + H2O <=> 4-Amino-5-hydroxymethyl-2-methylpyrimidine + Ammonia (R09993, EC 3.5.99.2). Catalysed by hydroxymethylpyrimidine/phosphomethylpyrimidine kinase / thiaminase: I206_105185.
[Enzyme]-cysteine + L-Cysteine => [Enzyme]-S-sulfanylcysteine. [Enzyme]-cysteine + L-Cysteine <=> [Enzyme]-S-sulfanylcysteine + L-Alanine (R07460, EC 2.8.1.7). Catalysed by cysteine desulfurase: I206_101497 (30174899).
